Proteasomal Pup-dependent pathway in Nocardioides baekrokdamisoli

Class: Protein degradation. Proteins placed by automatic annotation (unreviewed entries).

Other members. Genes: prcB (Back2_02370, A0A3G9IB07), prcA (Back2_02380, A0A3G9IQP6), pafA (Back2_02400, A0A3G9IUQ7), pup (Back2_02360, A0A3G9IZ12)
